AMP biosynthesis via de novo pathway in Limimaricola soesokkakensis

Class: Purine metabolism. Proteins placed by automatic annotation (unreviewed entries).

Sub-pathway: AMP from IMP
Step 1 of 2: adenylosuccinate synthase (EC 6.3.4.4). Genes: purA (CLV79_104255, A0A1X6Z5J4)
  IMP + L-aspartate + GTP = N(6)-(1,2-dicarboxyethyl)-AMP + GDP + phosphate + 2 H(+) [RHEA:15753]
Step 2 of 2: adenylosuccinate lyase (EC 4.3.2.2). Genes: CLV79_11085 (A0A1X6ZY26)
  (2S)-2-[5-amino-1-(5-phospho-beta-D-ribosyl)imidazole-4-carboxamido]succinate = 5-amino-1-(5-phospho-beta-D-ribosyl)imidazole-4-carboxamide + fumarate [RHEA:23920]
  N(6)-(1,2-dicarboxyethyl)-AMP = fumarate + AMP [RHEA:16853]
